MapMan bin: RNA biosynthesis > transcriptional regulation > C2C2 transcription factor superfamily
Species: Dioscorea dumetorum
Database: MapMan bin assignment (PLAZA 5.0)
Identifier: 15.5.1
Parent bin: RNA biosynthesis > transcriptional regulation
Child terms with annotated genes: RNA biosynthesis > transcriptional regulation > C2C2 transcription factor superfamily > transcription factor (BBX-DBB) (8); RNA biosynthesis > transcriptional regulation > C2C2 transcription factor superfamily > transcription factor (BBX-CO) (20); RNA biosynthesis > transcriptional regulation > C2C2 transcription factor superfamily > GATA trancription factor families (37); RNA biosynthesis > transcriptional regulation > C2C2 transcription factor superfamily > transcription factor (YABBY) (7); RNA biosynthesis > transcriptional regulation > C2C2 transcription factor superfamily > transcription factor (DOF) (42)

RNA biosynthesis > transcriptional regulation > C2C2 transcription factor superfamily > transcription factor (BBX-DBB) (8):
DDU002G0155, DDU002G0331, DDU145G0035, DDU282G0006, DDU521G0480, DDU556G0001, DDU661G0028, DDU739G0612

RNA biosynthesis > transcriptional regulation > C2C2 transcription factor superfamily > transcription factor (BBX-CO) (20):
- DDU430G0004
- DDU775G0109
- DDU613G0069
- DDU473G0258
- DDU500G0031
- DDU469G0352
- DDU473G0078
- DDU524G0241
- DDU500G0018
- DDU104G0013
- DDU049G0036
- DDU170G0038
- DDU419G0004
- DDU879G0582
- DDU693G0278
- DDU360G0015
- DDU549G0015
- DDU274G0453
- DDU049G0195
- DDU858G0015

RNA biosynthesis > transcriptional regulation > C2C2 transcription factor superfamily > GATA trancription factor families (37):
DDU500G0073, DDU613G0139, DDU746G0010, DDU102G0187, DDU687G0011, DDU102G0108, DDU506G0297, DDU038G0003, DDU225G0022, DDU613G0239, DDU748G0031, DDU801G0035, DDU521G0300, DDU228G0011, DDU407G0254, DDU687G0003, DDU579G0006, DDU613G0060, DDU102G0291, DDU643G0029, DDU027G0083, DDU556G0195, DDU908G0001, DDU643G0005, DDU019G0003,
DDU252G0063, DDU314G0333, DDU613G0637, DDU424G0039, DDU427G0024, DDU314G0031, DDU756G0005, DDU613G0746, DDU681G0088, DDU102G0138, DDU102G0216, DDU391G0006

RNA biosynthesis > transcriptional regulation > C2C2 transcription factor superfamily > transcription factor (YABBY) (7):
- DDU509G0236
- DDU102G0231
- DDU407G0298
- DDU801G0375
- DDU693G0392
- DDU556G1400
- DDU439G0010

RNA biosynthesis > transcriptional regulation > C2C2 transcription factor superfamily > transcription factor (DOF) (42):
- DDU766G0017
- DDU049G0215
- DDU509G0144
- DDU662G0024
- DDU521G0406
- DDU344G0022
- DDU879G0213
- DDU556G1406
- DDU049G0473
- DDU815G0040
- DDU256G0359
- DDU059G0430
- DDU049G0401
- DDU743G0035
- DDU102G0213
- DDU846G0001
- DDU693G0331
- DDU469G0038
- DDU242G0005
- DDU613G0441
- DDU256G0306
- DDU509G0191
- DDU550G0809
- DDU108G0011
- DDU550G0604
- DDU380G0008
- DDU151G0030
- DDU473G0243
- DDU389G0089
- DDU389G0109
- DDU693G0369
- DDU743G0003
- DDU693G0376
- DDU272G0426
- DDU351G0001
- DDU108G0014
- DDU801G0256
- DDU336G0009
- DDU153G0002
- DDU775G0142
- DDU879G0563
- DDU613G0727
